One subsystem of EMBL GEMs Alistipes inops 627, a genome-scale metabolic model of Alistipes inops 627: 4 reactions and 3 genes.
The model file names no subsystems; reactions are grouped by the subsystem or pathway that their identifiers have in BiGG, VMH, KEGG or MetaCyc, so a group may be only a fragment of its pathway.

1. Hydroxyacylglutathione hydrolase, EC 3.1.2.6
   H2O + (R)-S-Lactoylglutathione => Reduced glutathione + H+ + D-Lactate  (cytosol)
   Genes: WP_035472485.1

2. Lacaldehyde reductase (R-propane-1,2-diol forming), EC 1.1.1.77
   H+ + D-Lactaldehyde + NADH <=> (R)-Propane-1,2-diol + NAD+  (cytosol)

3. Methylglyoxal synthase, EC 4.2.3.3
   Dihydroxyacetone phosphate => Methylglyoxal + Phosphate  (cytosol)
   Genes: WP_022063283.1 or WP_035471434.1 (can also be spontaneous)

4. L-Lactaldehyde:NADP+ 1-oxidoreductase, EC 1.2.1.49
   H+ + Methylglyoxal + NADPH => L-Lactaldehyde + NADP+  (cytosol)

Genes: WP_035472485.1, WP_022063283.1, WP_035471434.1

Subsystem: Methylglyoxal Metabolism